iYLI647 (YeastsModels), a genome-scale metabolic model of Yarrowia lipolytica CLIB122: subsystems with one or two reactions

Starch Metabolism
- 1 3 beta D Glucan + H2O → D_Glucose in the cytoplasm. Endo 1 3 beta glucan glucohydrase, encoded by YALI0F05390g.
- 1 3 beta D Glucan + H2O → D_Glucose in the extracellular. Exo 1 3 beta glucan glucohydrase, encoded by YALI0F05390g.

biomass
- 0.281481 1 3 beta D Glucan + 23.09 H2O + 0.0296749 L_Aspartate + 23.09 ATP + 0.0482 AMP + 0.002047 Trehalose + 0.038228 L_Glutamate + 0.0192388 L_Arginine + 0.038228 L_Glutamine + 0.0978467 L_Alanine + 0.0922043 Glycine + 0.00691714 L_Methionine + 0.0336301 L_Proline + 0.0296749 L_Asparagine + 0.0368 CMP + 0.000586502 L_Cysteine + 0.00138578 dAMP + 0.00143552 dCMP + 0.00127005 dGMP + 0.00142452 dTMP + 0.0352507 Ergosterol + 0.259113 Chitin monomer + 0.0593 GMP + 0.00837799 L_Histidine + 0.0144342 L_Isoleucine + 0.0310067 L_Leucine + 0.0430829 L_Lysine + 0.07037 Mannan + 5.77476e-05 Phosphatidate yeast specific + 0.000346485 Phosphatidylcholine yeast specific + 0.000236765 phosphatidylethanolamine yeast specific + 0.0127395 L_Phenylalanine + 3.46485e-05 phosphatidylserine yeast specific + 7.50719e-05 phosphatidyl 1D myo inositol yeast specific + 0.0472168 L_Serine + 0.02 Sulfate + 0.0340926 L_Threonine + 0.000234034 triglyceride yeast specific + 0.000324783 L_Tryptophan + 0.0063004 L_Tyrosine + 0.0397 UMP + 0.0280692 L_Valine + 0.00302929 zymosterol → 23.09 H + 23.09 Phosphate + 23.09 ADP in the cytoplasm. biomass yarrowia carbon limiting, no gene assigned.
- 0.257114 1 3 beta D Glucan + 20.31 H2O + 0.0262877 L_Aspartate + 20.31 ATP + 0.00143204 AMP + 0.0018698 Trehalose + 0.0321922 L_Glutamate + 0.0180653 L_Arginine + 0.0321922 L_Glutamine + 0.09496 L_Alanine + 0.0826186 Glycine + 0.00285954 L_Methionine + 0.0286881 L_Proline + 0.0262877 L_Asparagine + 0.00147812 CMP + 0.000519556 L_Cysteine + 0.0165139 dAMP + 0.0171067 dCMP + 0.0151347 dGMP + 0.0169755 dTMP + 0.0606508 Ergosterol + 0.236682 Chitin monomer + 0.00131524 GMP + 0.00703108 L_Histidine + 0.0137338 L_Isoleucine + 0.0288883 L_Leucine + 0.0315278 L_Lysine + 0.0642783 Mannan + 8.46894e-05 Phosphatidate yeast specific + 0.000577881 Phosphatidylcholine yeast specific + 0.000577881 phosphatidylethanolamine yeast specific + 0.0120134 L_Phenylalanine + 0.000109598 phosphatidylserine yeast specific + 0.00012554 phosphatidyl 1D myo inositol yeast specific + 0.0467481 L_Serine + 0.02 Sulfate + 0.0317907 L_Threonine + 0.000389106 triglyceride yeast specific + 0.000287711 L_Tryptophan + 0.00623786 L_Tyrosine + 0.0015337 UMP + 0.0259463 L_Valine + 0.00348438 zymosterol → 20.31 H + 20.31 Phosphate + 20.31 ADP in the cytoplasm. biomass yarrowia nitrogen limiting, no gene assigned.

Asparagine metabolism
- ATP + L_Asparagine + tRNA Asn → AMP + Diphosphate + L Asparaginyl tRNA Asn in the cytoplasm. Asparaginyl tRNA synthetase (EC 6.1.1.22), encoded by (YALI0E04939g) and (YALI0E05005g).
- ATP + L_Asparagine + tRNA Asn → AMP + Diphosphate + L Asparaginyl tRNA Asn in the mitochondrion. asparaginyl tRNA synthetase miotchondrial (EC 6.1.1.22), encoded by YALI0E04939g.

Aminosugar Metabolism
- H2O + Chitin monomer → H + Acetate + Chitosan in the cytoplasm. chitin deacetylase, encoded by YALI0F30833g.

Methane Metabolism
- H2O + S_Formylglutathione ⇌ H + Formate + Reduced_glutathione in the cytoplasm. S Formylglutathione hydralase, encoded by YALI0C20405g.
- NAD+ + Formate → CO2 + Nicotinamide adenine dinucleotide reduced in the cytoplasm. formate dehydrogenase (EC 1.2.1.2), encoded by (YALI0A12353g) or (YALI0B22506g) or (YALI0C08074g) or (YALI0C14344g) or (YALI0E14256g) or (YALI0F13937g) or (YALI0F15983g).

Glucosamine Metabolism
- H2O + D Glucosamine 6 phosphate → Ammonium + D Fructose 6 phosphate in the cytoplasm. glucosamine 6 phosphate deaminase (EC 3.5.99.6), encoded by YALI0C01419g.

Mannitol Metabolism
- NAD+ + D Mannitol 1 phosphate ⇌ H + Nicotinamide adenine dinucleotide reduced + D Fructose 6 phosphate in the cytoplasm. mannitol 1 phosphate 5 dehydrogenase (EC 1.1.1.17), no gene assigned.

Transport peroxisomal
- O2 [cytoplasm] ⇌ O2 [peroxisome]. oxygen transport peroxisome, no gene assigned.

Dicarboxylic acid degradation (C10DCA)
- Coenzyme_A + ATP + Decanedioate ⇌ AMP + Diphosphate + Decanedioyl-Coa in the peroxisome. Dicarboxylic-acid--CoA ligase (decandioate), no gene assigned.

Dicarboxylic acid degradation (C12DCA)
- Coenzyme_A + ATP + Dodecanedioate ⇌ AMP + Diphosphate + Dodecanedioyl-Coa in the peroxisome. Dicarboxylic-acid--CoA ligase (dodecandioate), no gene assigned.

Dicarboxylic acid degradation (C16DCA)
- Coenzyme_A + ATP + DHexadecanedioate ⇌ AMP + Diphosphate + Hexadecanedioyl-Coa in the peroxisome. Dicarboxylic-acid--CoA ligase (hexadecandioate), no gene assigned.